Glycosylphosphatidylinositol-anchor biosynthesis in Talaromyces amestolkiae

Class: Glycolipid biosynthesis. Proteins placed by automatic annotation (unreviewed entries).

Other members. Genes: BHQ10_000599 (A0A364KM20), BHQ10_000999 (A0A364KN60), BHQ10_001026 (A0A364KN89), BHQ10_001184 (A0A364KNP6), BHQ10_001764 (A0A364KQB4), BHQ10_002856 (A0A364KTG1), BHQ10_003730 (A0A364KVZ4), BHQ10_003877 (A0A364KWD3), BHQ10_003916 (A0A364KWH9), BHQ10_004164 (A0A364KX62), BHQ10_007381 (A0A364L6F2), BHQ10_008065 (A0A364L8E9), BHQ10_008932 (A0A364LAS0), BHQ10_009681 (A0A364LD13), BHQ10_009723 (A0A364LDC1), BHQ10_009915 (A0A364LDP0), BHQ10_010157 (A0A364LEA0)
